Purine nucleoside salvage in Mystacornis crossleyi

Class: Purine metabolism. Proteins placed by automatic annotation (unreviewed entries).

Member: purine-nucleoside phosphorylase (EC 2.4.2.1). Genes: Pnp_3 (MYSCRO_R11266, A0A7L2SVK4)
  inosine + phosphate = alpha-D-ribose 1-phosphate + hypoxanthine [RHEA:27646]
  guanosine + phosphate = alpha-D-ribose 1-phosphate + guanine [RHEA:13233]
  2'-deoxyguanosine + phosphate = 2-deoxy-alpha-D-ribose 1-phosphate + guanine [RHEA:27738]
  2'-deoxyinosine + phosphate = 2-deoxy-alpha-D-ribose 1-phosphate + hypoxanthine [RHEA:27750]
Member: purine-nucleoside phosphorylase (EC 2.4.2.1). Genes: Pnp_0 (MYSCRO_R11111, A0A7L2SGJ1), Pnp_1 (MYSCRO_R05961, A0A7L2SQB3)
  inosine + phosphate = alpha-D-ribose 1-phosphate + hypoxanthine [RHEA:27646]
  guanosine + phosphate = alpha-D-ribose 1-phosphate + guanine [RHEA:13233]
  2'-deoxyinosine + phosphate = 2-deoxy-alpha-D-ribose 1-phosphate + hypoxanthine [RHEA:27750]
  2'-deoxyguanosine + phosphate = 2-deoxy-alpha-D-ribose 1-phosphate + guanine [RHEA:27738]
